pyrimidine salvage pathway

Organism: Ricinus communis
Source: CastorbeanCyc enzyme list, placed on PMN pathways by enzyme name (computationally predicted pathway/genome database)

Reaction steps:
1. uridine + H2O => D-ribofuranose + uracil (EC 3.2.2.3; URIDINE-NUCLEOSIDASE-RXN)
   enzyme: uridine nucleosidase, encoded by 29625.T000004
   follows step 3
2. 5-phospho-α-D-ribose 1-diphosphate + uracil => diphosphate + UMP (EC 2.4.2.9; URACIL-PRIBOSYLTRANS-RXN)
   enzyme: uracil phosphoribosyltransferase, encoded by 29917.T000097, 29973.T000013, 30154.T000034, 30190.T000185, 31358.T000002
3. UMP + H2O => uridine + phosphate (EC 3.1.3.5; RXNQT-4150)
   no enzyme is linked to this step in the database
   follows step 4
4. uridine + GTP => H+ + UMP + GDP (EC 2.7.1.48; URKI-RXN)
   no enzyme is linked to this step in the database

Genes (6): 29625.T000004, 29917.T000097, 29973.T000013, 30154.T000034, 30190.T000185, 31358.T000002

Identifier: PWYQT-4445
Pathway class: Pyrimidine Nucleotide Biosynthesis
Linked pathways: 5-phospho-α-D-ribose 1-diphosphate -> PRPP biosynthesis; UMP -> UMP biosynthesis I

Summary (from the reference record of this pathway):
General background: Pyrimidine nucleotide are essential compounds required in a plethora of metabolic events that ensure normal growth, development and reproduction of plants [PMID 16669783]. As true for the nucleotides fabricated in the superpathway of purine nucleotides de novo biosynthesis I pyrimidines are produced in a energy consuming biosynthetic pathway (see UMP biosynthesis), hence plants have developed ways to recycle nucleosides and components in metabolic low-cost pathways such as in the pyrimidine salvage pathway (this pathway). It appears that a tight correlation exists in plants which connects pyrimidine de novo biosynthesis and salvage pathway in a coordinately regulated manner [PMID 15820655]. When cells are at rest the demand for nucleotides can be generally satisfied by reusing preformed nucleosides and bases through the corresponding salvage pathways. It has also been reported that in time of high requisition such as germination, pollen tube growth, flowering, and seed set the salvage pathway appears to be the preferred source for nucleotide production during the first few hours which only later on switches over to the de novo biosynthesis of pyrimidine nucleotides [PMID 14977572]. About the pathway: Uridine 5'-monophosphate (UMP) is the end product of the de novo biosynthesis. UMP can be recycled via two compounds involved in pyrimidine metabolism, i.e. the base uracil and the nucleoside uridine. Uracil is the only base that can be directly reused whereas pyrimidine nucleosides such as uridine and cytidine are restored to their corresponding nucleotides UMP and CMP, respectively [PMID 5075284]. The only enzyme that has been functionally characterized in the Arabidopsis pathway is the bi-functional uridine kinase/ uracil phosphoribosyltransferase (AtUK/UPRT1). The uridine kinase activity was found in the N-terminal region of the gene whereas the uracil phosphoribosyltransferase activity was located in the C-terminal region. The molecular function of UK, i.e. catalyzing the formation of uridine 5'-monophosphate (UMP) from uridine and adenine 5'-triphosphate (ATP) and UPRT, i.e. catalyzing the formation of UMP from uracil and phosphoribosyl-α-1-pyrophosphate (PRPP), respectively was confirmed in mutants and double mutants of E. coli [PMID 17143579]. It has been shown that certain enzymes involved in salvage pathways e.g. uracil phosphoribosyltransferase (UPRT) exist in small gene families in plants with the isoforms being differentially expressed either in the cytosol or plastids [PMID 15806101] [PMID 14593172]. The two other enzymes of the Arabidopsis pyrimidine salvage pathway, i.e. the pyrimidin specific 5'-nucleotidase (EC 3.1.3.5) and the uridine nucleosidase (EC 3.2.2.3) have not yet been cloned and remain to be characterized.
